Organism: Brassica oleracea
Source: MapMan bin assignment (PLAZA 5.0)

PRC2 complex (43):
BolC1t00876H, BolC1t02518H, BolC1t02987H, BolC1t04310H, BolC1t05843H, BolC2t07461H, BolC2t07554H, BolC2t08189H, BolC2t12082H, BolC3t13893H, BolC3t13944H, BolC3t14300H, BolC3t17233H, BolC3t17608H, BolC3t18201H, BolC3t18225H, BolC3t21194H, BolC4t22806H, BolC4t22882H, BolC4t26841H, BolC5t28913H, BolC5t30905H, BolC5t32152H, BolC5t32951H, BolC5t33065H,
BolC5t33069H, BolC5t33070H, BolC5t33495H, BolC5t35036H, BolC6t35598H, BolC6t35797H, BolC6t36490H, BolC7t41659H, BolC7t41696H, BolC7t42611H, BolC7t46227H, BolC8t48413H, BolC8t49807H, BolC8t52836H, BolC9t53091H, BolC9t53977H, BolC9t56896H, BolC9t57860H

MapMan bin: Chromatin organisation > post-translational histone modification > histone lysine methylation > class-I histone methyltransferase activities
Identifier: 12.3.3.2
Parent bin: Chromatin organisation > post-translational histone modification > histone lysine methylation
Child terms with annotated genes: Chromatin organisation > post-translational histone modification > histone lysine methylation > class-I histone methyltransferase activities > PRC2 histone methylation complex (43)
